# RNA polymerase - Oceanisphaera profunda
KEGG pathway opf03020
Organism: Oceanisphaera profunda (Prokaryotes > Bacteria > other Gammaproteobacteria > Oceanisphaera)
Genes are placed on KEGG's reference pathway by orthology. The organism may not use every step.
Class: Genetic Information Processing > Transcription

Genes
* CBP31_05945: DNA-directed RNA polymerase subunit beta [K03043; EC 2.7.7.6]
* CBP31_05940: DNA-directed RNA polymerase subunit beta' [K03046; EC 2.7.7.6]
* CBP31_08935: DNA-directed RNA polymerase subunit alpha [K03040; EC 2.7.7.6]
* CBP31_08290: DNA-directed RNA polymerase subunit omega [K03060; EC 2.7.7.6]
